A KEGG organism pathway
Organism: Populus nigra (Lombardy poplar) (Eukaryotes > Plants > Eudicots > Willow family)
Derived from the reference map by orthology, which does not show that the pathway is active here.

Reaction sequence 1
Step 1: D-Glyceraldehyde 3-phosphate + Pyruvate <=> 1-Deoxy-D-xylulose 5-phosphate. Pyruvate + D-Glyceraldehyde 3-phosphate <=> 1-Deoxy-D-xylulose 5-phosphate + CO2 (R05636, EC 2.2.1.7). Catalysed by 1-deoxy-D-xylulose-5-phosphate synthase: 133672269, 133673973, 133689946, 133689978, 133697230, 133706051.
Step 2: 1-Deoxy-D-xylulose 5-phosphate => 2-C-Methyl-D-erythritol 4-phosphate. 2-C-Methyl-D-erythritol 4-phosphate + NADP+ <=> 1-Deoxy-D-xylulose 5-phosphate + NADPH + H+ (R05688, EC 1.1.1.267). Catalysed by 1-deoxy-D-xylulose-5-phosphate reductoisomerase: 133675951, 133678716.
Step 3: 2-C-Methyl-D-erythritol 4-phosphate => 4-(Cytidine 5'-diphospho)-2-C-methyl-D-erythritol. 2-C-Methyl-D-erythritol 4-phosphate + CTP <=> 4-(Cytidine 5'-diphospho)-2-C-methyl-D-erythritol + Diphosphate (R05633, EC 2.7.7.60). Catalysed by 2-C-methyl-D-erythritol 4-phosphate cytidylyltransferase: 133700017.
Step 4: 4-(Cytidine 5'-diphospho)-2-C-methyl-D-erythritol => 2-Phospho-4-(cytidine 5'-diphospho)-2-C-methyl-D-erythritol. 4-(Cytidine 5'-diphospho)-2-C-methyl-D-erythritol + ATP <=> 2-Phospho-4-(cytidine 5'-diphospho)-2-C-methyl-D-erythritol + ADP (R05634, EC 2.7.1.148). Catalysed by 4-diphosphocytidyl-2-C-methyl-D-erythritol kinase: 133679151, 133690101.
Step 5: 2-Phospho-4-(cytidine 5'-diphospho)-2-C-methyl-D-erythritol => 2-C-Methyl-D-erythritol 2,4-cyclodiphosphate. 2-Phospho-4-(cytidine 5'-diphospho)-2-C-methyl-D-erythritol <=> 2-C-Methyl-D-erythritol 2,4-cyclodiphosphate + CMP (R05637, EC 4.6.1.12). Catalysed by 2-C-methyl-D-erythritol 2,4-cyclodiphosphate synthase: 133693115, 133702381.
Step 6: 2-C-Methyl-D-erythritol 2,4-cyclodiphosphate => 1-Hydroxy-2-methyl-2-butenyl 4-diphosphate. 2-C-Methyl-D-erythritol 2,4-cyclodiphosphate + 2 Reduced ferredoxin <=> 1-Hydroxy-2-methyl-2-butenyl 4-diphosphate + H2O + 2 Oxidized ferredoxin (R08689, EC 1.17.7.1). Catalysed by (E)-4-hydroxy-3-methylbut-2-enyl-diphosphate synthase: 133680068, 133699318. Alternatively: 1-Hydroxy-2-methyl-2-butenyl 4-diphosphate + H2O + Oxidized flavodoxin <=> 2-C-Methyl-D-erythritol 2,4-cyclodiphosphate + Reduced flavodoxin (R10859, EC 1.17.7.3). Catalysed by (E)-4-hydroxy-3-methylbut-2-enyl-diphosphate synthase: 133680068, 133699318.
Step 7: 1-Hydroxy-2-methyl-2-butenyl 4-diphosphate => Isopentenyl diphosphate. 1-Hydroxy-2-methyl-2-butenyl 4-diphosphate + 2 Reduced ferredoxin + 2 H+ <=> Isopentenyl diphosphate + 2 Oxidized ferredoxin + H2O (R05884, EC 1.17.7.4). Catalysed by 4-hydroxy-3-methylbut-2-en-1-yl diphosphate reductase: 133679678, 133699571.
Step 8: Isopentenyl diphosphate <=> Dimethylallyl diphosphate (R01123, EC 5.3.3.2). Catalysed by isopentenyl-diphosphate Delta-isomerase: 133668568.

Reaction sequence 2
Step 1: Acetyl-CoA <=> Acetoacetyl-CoA. 2 Acetyl-CoA <=> CoA + Acetoacetyl-CoA (R00238, EC 2.3.1.9). Catalysed by acetyl-CoA C-acetyltransferase: 133683163, 133689126.
Step 2: Acetoacetyl-CoA + Acetyl-CoA => (S)-3-Hydroxy-3-methylglutaryl-CoA. (S)-3-Hydroxy-3-methylglutaryl-CoA + CoA <=> Acetyl-CoA + H2O + Acetoacetyl-CoA (R01978, EC 2.3.3.10). Catalysed by hydroxymethylglutaryl-CoA synthase: 133680999, 133701816.
Step 3: (S)-3-Hydroxy-3-methylglutaryl-CoA => (R)-Mevalonate. (R)-Mevalonate + CoA + 2 NADP+ <=> (S)-3-Hydroxy-3-methylglutaryl-CoA + 2 NADPH + 2 H+ (R02082, EC 1.1.1.34). Catalysed by hydroxymethylglutaryl-CoA reductase (NADPH): 133679553, 133691539, 133694789, 133696353, 133699780, 133702972.
Step 4: (R)-Mevalonate => (R)-5-Phosphomevalonate. ATP + (R)-Mevalonate <=> ADP + (R)-5-Phosphomevalonate (R02245, EC 2.7.1.36). Catalysed by mevalonate kinase: 133670220, 133694812.
Step 5: (R)-5-Phosphomevalonate => (R)-5-Diphosphomevalonate. ATP + (R)-5-Phosphomevalonate <=> ADP + (R)-5-Diphosphomevalonate (R03245, EC 2.7.4.2). Catalysed by phosphomevalonate kinase: 133675336, 133702142.
Step 6: (R)-5-Diphosphomevalonate => Isopentenyl diphosphate. ATP + (R)-5-Diphosphomevalonate <=> ADP + Orthophosphate + Isopentenyl diphosphate + CO2 (R01121, EC 4.1.1.33). Catalysed by diphosphomevalonate decarboxylase: 133697429, 133705555.
Step 7: Isopentenyl diphosphate <=> Dimethylallyl diphosphate. Reaction R01123 (133668568), as in step 8 of reaction sequence 1.

Reaction sequence 3
Step 1: Dimethylallyl diphosphate + Isopentenyl diphosphate => Geranyl diphosphate. Dimethylallyl diphosphate + Isopentenyl diphosphate <=> Diphosphate + Geranyl diphosphate (R01658, EC 2.5.1.1). Catalysed by farnesyl diphosphate synthase: 133690160; geranylgeranyl diphosphate synthase, type II: 133670561, 133671629, 133672330, 133676302, 133680615, 133694967, 133698983, 133699921; geranyl diphosphate synthase: 133690076, 133697560.
Step 2: Geranyl diphosphate + Isopentenyl diphosphate => trans,trans-Farnesyl diphosphate. Geranyl diphosphate + Isopentenyl diphosphate <=> Diphosphate + trans,trans-Farnesyl diphosphate (R02003, EC 2.5.1.10). Catalysed by farnesyl diphosphate synthase: 133690160; geranylgeranyl diphosphate synthase, type II: 133670561, 133671629, 133672330, 133676302, 133680615, 133694967, 133698983, 133699921.
Step 3: trans,trans-Farnesyl diphosphate + Isopentenyl diphosphate => Geranylgeranyl diphosphate. trans,trans-Farnesyl diphosphate + Isopentenyl diphosphate <=> Diphosphate + Geranylgeranyl diphosphate (R02061, EC 2.5.1.29). Catalysed by geranylgeranyl diphosphate synthase, type II: 133670561, 133671629, 133672330, 133676302, 133680615, 133694967, 133698983, 133699921.

Further reactions
  Isopentenyl phosphate => Isopentenyl diphosphate. ATP + Isopentenyl phosphate <=> ADP + Isopentenyl diphosphate (R10093, EC 2.7.4.26). Catalysed by isopentenyl phosphate kinase: 133697399.
  Dimethylallyl diphosphate => Isoprene. Dimethylallyl diphosphate <=> Isoprene + Diphosphate (R08199, EC 4.2.3.27). Catalysed by isoprene synthase: 133671290, 133672401.
  1-Hydroxy-2-methyl-2-butenyl 4-diphosphate => Dimethylallyl diphosphate. Dimethylallyl diphosphate + 2 Oxidized ferredoxin + H2O <=> 1-Hydroxy-2-methyl-2-butenyl 4-diphosphate + 2 Reduced ferredoxin + 2 H+ (R08210, EC 1.17.7.4). Catalysed by 4-hydroxy-3-methylbut-2-en-1-yl diphosphate reductase: 133679678, 133699571.
  Geranyl diphosphate => all-trans-Nonaprenyl diphosphate. Geranyl diphosphate + 7 Isopentenyl diphosphate <=> all-trans-Nonaprenyl diphosphate + 7 Diphosphate (R09250, EC 2.5.1.84). Catalysed by all-trans-nonaprenyl-diphosphate synthase: 133702927.
  trans,trans-Farnesyl diphosphate => ditrans,polycis-Polyprenyl diphosphate. trans,trans-Farnesyl diphosphate + n Isopentenyl diphosphate <=> ditrans,polycis-Polyprenyl diphosphate + n Diphosphate (R05556, EC 2.5.1.87). Catalysed by ditrans,polycis-polyprenyl diphosphate synthase: 133679233, 133681089, 133681173, 133693363, 133698647.
  (2E,6E)-Farnesol => trans,trans-Farnesyl phosphate. (2E,6E)-Farnesol + CTP <=> trans,trans-Farnesyl phosphate + CDP (R09849, EC 2.7.1.216). Catalysed by farnesol kinase: 133679205, 133691604.
  trans,trans-Farnesyl diphosphate => S-Farnesyl protein. trans,trans-Farnesyl diphosphate + Protein-cysteine <=> S-Farnesyl protein + Diphosphate (R09844, EC 2.5.1.58). Catalysed by protein farnesyltransferase subunit beta: 133671595; protein farnesyltransferase/geranylgeranyltransferase type-1 subunit alpha: 133672468.
  S-Farnesyl protein => Protein C-terminal S-farnesyl-L-cysteine. S-Farnesyl protein + H2O <=> Protein C-terminal S-farnesyl-L-cysteine + Peptide (R09845, EC 3.4.24.84). Catalysed by STE24 endopeptidase: 133682756, 133690586; intramembrane prenyl-peptidase: 133688361.
  Protein C-terminal S-farnesyl-L-cysteine => Protein C-terminal S-farnesyl-L-cysteine methyl ester. S-Adenosyl-L-methionine + Protein C-terminal S-farnesyl-L-cysteine <=> S-Adenosyl-L-homocysteine + Protein C-terminal S-farnesyl-L-cysteine methyl ester (R04496, EC 2.1.1.100). Catalysed by protein-S-isoprenylcysteine O-methyltransferase: 133672786, 133693913.
  Farnesylcysteine => 2-trans,6-trans-Farnesal. Farnesylcysteine + Oxygen + H2O <=> 2-trans,6-trans-Farnesal + L-Cysteine + Hydrogen peroxide (R09562, EC 1.8.3.5, 1.8.3.6). Catalysed by prenylcysteine oxidase / farnesylcysteine lyase: 133672879, 133673146.
  (2E,6E)-Farnesol <=> 2-trans,6-trans-Farnesal. (2E,6E)-Farnesol + NAD+ <=> 2-trans,6-trans-Farnesal + NADH + H+ (R10412, EC 1.1.1.354). Catalysed by NAD+-dependent farnesol dehydrogenase: 133691444, 133692768.
  Geranylgeranyl diphosphate => Phytyl diphosphate. Geranylgeranyl diphosphate + 3 H+ + 3 NADPH <=> Phytyl diphosphate + 3 NADP+ (R02063, EC 1.3.1.83). Catalysed by geranylgeranyl diphosphate/geranylgeranyl-bacteriochlorophyllide a reductase: 133675214, 133678089, 133679837, 133699886.
  Geranylgeranyl diphosphate => all-trans-Nonaprenyl diphosphate. Geranylgeranyl diphosphate + 5 Isopentenyl diphosphate <=> all-trans-Nonaprenyl diphosphate + 5 Diphosphate (R09251, EC 2.5.1.85). Catalysed by all-trans-nonaprenyl-diphosphate synthase: 133702927.

This pathway is Terpenoid backbone biosynthesis - Populus nigra (Lombardy poplar).
KEGG pathway pnz00900
Class: Metabolism > Metabolism of terpenoids and polyketides

Modules complete in this genome
  C10-C20 isoprenoid biosynthesis, bacteria (M00364)
  C10-C20 isoprenoid biosynthesis, plants (M00366)
  C5 isoprenoid biosynthesis, mevalonate pathway (M00095)
  C5 isoprenoid biosynthesis, non-mevalonate pathway (M00096)
